Organism: Aptenodytes patagonicus. Proteins placed by automatic annotation (unreviewed entries).

Sub-pathway: N-formimidoyl-L-glutamate from L-histidine
Step 3 of 3: imidazolonepropionase (EC 3.5.2.7). Genes: AMDHD1 (FQA23_0001950, A0A8J4PJ43)
  4-imidazolone-5-propanoate + H2O = N-formimidoyl-L-glutamate [RHEA:23660]

Not placed at a step:
Other members. Genes: FTCD (FQA23_0014980, A0A8J4P996)

Pathway: L-histidine degradation into L-glutamate (amino-acid degradation) in Aptenodytes patagonicus.
